Organism: Triticum aestivum
Source: MapMan bin assignment (PLAZA 5.0)

Subgroup 1 (11):
- LOC100682465 (protein translation factor SUI1 homolog)
- LOC123042192 (uncharacterized LOC123042192)
- LOC123052520 (protein translation factor SUI1 homolog)
- LOC123061213 (protein translation factor SUI1 homolog)
- LOC123071054 (protein translation factor SUI1 homolog)
- LOC123079424 (protein translation factor SUI1 homolog)
- LOC123138361 (protein translation factor SUI1 homolog)
- LOC123182496 (protein translation factor SUI1 homolog)
- LOC123186182 (protein translation factor SUI1 homolog 2)
- LOC123188402 (protein translation factor SUI1 homolog)
- TraesCS2B03G0589500

Subgroup 2 (3):
- LOC123157289 (eukaryotic translation initiation factor 1A-like)
- TraesCS7A03G0821000
- LOC123166543 (eukaryotic translation initiation factor 1A)

MapMan bin: Protein biosynthesis > translation initiation > Pre-Initiation Complex (PIC) module > eIF1 PIC assembly factor activity
Identifier: 17.4.1.1
Parent bin: Protein biosynthesis > translation initiation > Pre-Initiation Complex (PIC) module
Child terms with annotated genes: Protein biosynthesis > translation initiation > Pre-Initiation Complex (PIC) module > eIF1 PIC assembly factor activity > assembly factor (eIF1) (11); Protein biosynthesis > translation initiation > Pre-Initiation Complex (PIC) module > eIF1 PIC assembly factor activity > assembly factor (eIF1A) (3)
